Organism: Secale cereale

Inferred computationally, by protein orthology, from the curated rice pathway; names of forms and residue numbers follow that pathway's proteins.

Steps, following the curated links (steps without a link are placed after those that make their inputs):

Step 1: Conversion of uracil to dihydrouracil
Reaction: NADPH + Ura => 5,6-Dihydrouracil + NADP+
Location: plastid stroma
Enzyme or catalyst: SECCE6Rv1G0410440, dihydropyrimidine dehydrogenase (NADP+) activity (EC 1.3.1.2)
Where:
  Ura = uracil

Step 2: Conversion of dihydrouracil to ureidopropionate
Reaction: H2O + 5,6-Dihydrouracil => UPROP
Location: cytosol
Enzyme or catalyst: SECCE3Rv1G0194280, dihydropyrimidinase activity (EC 3.5.2.2)
Where:
  UPROP = N-carbamoyl-beta-alaninate
Leads to: step 3

Step 3: Formation of Beta-alanine from ureidopropionate
Reaction: H2O + UPROP => NH3 + CO2 + b-Ala
Location: cytosol
Enzyme or catalyst: SECCE5Rv1G0336740, beta-ureidopropionase activity (EC 3.5.1.6)
Where:
  b-Ala = beta-alanine zwitterion

Members (3): SECCE3Rv1G0194280, SECCE5Rv1G0336740, SECCE6Rv1G0410440

These steps make up the pathway: Beta-alanine biosynthesis III
Plant Reactome R-SCR-1119297; GO: beta-alanine biosynthetic process (GO:0019483)

Parent pathway: Amino acid biosynthesis